A KEGG organism pathway
Organism: Roseovarius indicus (Prokaryotes > Bacteria > Alphaproteobacteria > Roseovarius)
Genes are placed on KEGG's reference pathway by orthology. The organism may not use every step.

[Reactions]
  2-Hydroxy-2,4-pentadienoate => 4-Hydroxy-2-oxopentanoate. 2-Hydroxy-2,4-pentadienoate + H2O <=> 4-Hydroxy-2-oxopentanoate (R02601, EC 4.2.1.80). Catalysed by 2-keto-4-pentenoate hydratase: tesE (RIdsm_04103).
  4-Methylcatechol => 2-Hydroxy-5-methyl-cis,cis-muconic semialdehyde. 4-Methylcatechol + Oxygen <=> 2-Hydroxy-5-methyl-cis,cis-muconic semialdehyde (R05295, EC 1.13.11.2). Catalysed by catechol 2,3-dioxygenase: catE (RIdsm_04610).
  2-Hydroxy-5-methyl-cis,cis-muconate <=> 2-Oxo-5-methyl-cis-muconate (R05389, EC 5.3.2.6). Catalysed by 4-oxalocrotonate tautomerase: RIdsm_03311, RIdsm_01631, RIdsm_02379.
  2,3-Dihydroxytoluene => 2-Hydroxy-6-keto-2,4-heptadienoate. 2,3-Dihydroxytoluene + Oxygen <=> 2-Hydroxy-6-keto-2,4-heptadienoate (R04089, EC 1.13.11.2). Catalysed by catechol 2,3-dioxygenase: catE.

Name of this pathway: Xylene degradation - Roseovarius indicus
KEGG pathway rid00622
Class: Metabolism > Xenobiotics biodegradation and metabolism
